# Lipid metabolism > sphingolipid biosynthesis > serine C-palmitoyltransferase regulator (ORM)

Organism: Oryza sativa ssp. indica
Source: MapMan bin assignment (PLAZA 5.0)

Genes assigned to this bin (3):
- OsR498G0204505700.01
- OsR498G0714200800.01
- OsR498G0409092500.01

Identifier: 5.4.2
Parent bin: Lipid metabolism > sphingolipid biosynthesis
